Organism: Paraburkholderia dinghuensis. Proteins placed by automatic annotation (unreviewed entries).

Sub-pathway: 1-deoxy-D-xylulose 5-phosphate from D-glyceraldehyde 3-phosphate and pyruvate
Step 1 of 1: 1-deoxy-D-xylulose-5-phosphate synthase (EC 2.2.1.7). Genes: dxs (D1Y85_13895, A0A3N6NBP8)
  D-glyceraldehyde 3-phosphate + pyruvate + H(+) = 1-deoxy-D-xylulose 5-phosphate + CO2 [RHEA:12605]

Pathway: 1-deoxy-D-xylulose 5-phosphate biosynthesis (metabolic intermediate biosynthesis) in Paraburkholderia dinghuensis.
